A KEGG organism pathway
Organism: Euzebyella marina (Prokaryotes > Bacteria > Bacteroidota > Euzebyella)
The steps and any description are KEGG's general ones. This genome's genes are matched to them by orthology.

[Genes]
* D1013_07120: 30S ribosomal protein S1 [K02945]
* rpsB (D1013_03730): 30S ribosomal protein S2 [K02967]
* D1013_17220: 30S ribosomal protein S3 [K02982]
* D1013_17125: 30S ribosomal protein S4 [K02986]
* D1013_17165: 30S ribosomal protein S5 [K02988]
* D1013_10910: 30S ribosomal protein S6 [K02990]
* D1013_17265: 30S ribosomal protein S7 [K02992]
* D1013_17180: 30S ribosomal protein S8 [K02994]
* D1013_03735: 30S ribosomal protein S9 [K02996]
* D1013_17255: 30S ribosomal protein S10 [K02946]
* D1013_17130: 30S ribosomal protein S11 [K02948]
* D1013_17270: 30S ribosomal protein S12 [K02950]
* D1013_17135: 30S ribosomal protein S13 [K02952]
* D1013_17185: 30S ribosomal protein S14 [K02954]
* D1013_05865: 30S ribosomal protein S15 [K02956]
* D1013_18420: 30S ribosomal protein S16 [K02959]
* D1013_17205: 30S ribosomal protein S17 [K02961]
* rpsR (D1013_10915): 30S ribosomal protein S18 [K02963]
* D1013_17230: 30S ribosomal protein S19 [K02965]
* D1013_16415: 30S ribosomal protein S20 [K02968]
* D1013_06415: 30S ribosomal protein S21 [K02970]
* D1013_06475: 50S ribosomal protein L1 [K02863]
* D1013_17235: 50S ribosomal protein L2 [K02886]
* D1013_17250: 50S ribosomal protein L3 [K02906]
* D1013_17245: 50S ribosomal protein L4 [K02926]
* D1013_17190: 50S ribosomal protein L5 [K02931]
* D1013_17175: 50S ribosomal protein L6 [K02933]
* D1013_06485: 50S ribosomal protein L7/L12 [K02935]
* D1013_10920: 50S ribosomal protein L9 [K02939]
* D1013_06480: 50S ribosomal protein L10 [K02864]
* rplK (D1013_06470): 50S ribosomal protein L11 [K02867]
* D1013_03740: 50S ribosomal protein L13 [K02871]
* D1013_17200: 50S ribosomal protein L14 [K02874]
* D1013_17155: 50S ribosomal protein L15 [K02876]
* D1013_17215: 50S ribosomal protein L16 [K02878]
* D1013_17115: 50S ribosomal protein L17 [K02879]
* D1013_17170: 50S ribosomal protein L18 [K02881]
* D1013_10980: 50S ribosomal protein L19 [K02884]
* D1013_14850: 50S ribosomal protein L20 [K02887]
* rplU (D1013_19710): 50S ribosomal protein L21 [K02888]
* D1013_17225: 50S ribosomal protein L22 [K02890]
* D1013_17240: 50S ribosomal protein L23 [K02892]
* D1013_17195: 50S ribosomal protein L24 [K02895]
* D1013_18650: 50S ribosomal protein L25/general stress protein Ctc [K02897]
* D1013_19705: 50S ribosomal protein L27 [K02899]
* D1013_06720: 50S ribosomal protein L28 [K02902]
* D1013_17210: 50S ribosomal protein L29 [K02904]
* D1013_17160: 50S ribosomal protein L30 [K02907]
* D1013_10625: type B 50S ribosomal protein L31 [K02909]
* rpmF (D1013_00655): 50S ribosomal protein L32 [K02911]
* rpmG (D1013_06725): 50S ribosomal protein L33 [K02913]
* D1013_10670: 50S ribosomal protein L34 [K02914]
* D1013_14845: 50S ribosomal protein L35 [K02916]
* D1013_17140: 50S ribosomal protein L36 [K02919]
* D1013_14830: 16S ribosomal RNA [K01977]
* D1013_04930: 16S ribosomal RNA [K01977]
* D1013_14815: 23S ribosomal RNA [K01980]
* D1013_04945: 23S ribosomal RNA [K01980]
* rrf (D1013_14810): 5S ribosomal RNA [K01985]
* rrf (D1013_04950): 5S ribosomal RNA [K01985]

This pathway is Ribosome - Euzebyella marina.
KEGG pathway emar03010
Class: Genetic Information Processing > Translation
